CDP-diacylglycerol degradation in Budvicia aquatica

Class: Phospholipid metabolism. Proteins placed by automatic annotation (unreviewed entries).

Sub-pathway: phosphatidate from CDP-diacylglycerol
Step 1 of 1: CDP-diacylglycerol diphosphatase (EC 3.6.1.26). Genes: CRN84_24185 (A0A2C6DPD5)
  a CDP-1,2-diacyl-sn-glycerol + H2O = a 1,2-diacyl-sn-glycero-3-phosphate + CMP + 2 H(+) [RHEA:15221]
